Prostaglandin biosynthesis in Balaenoptera physalus

Class: Lipid metabolism. Proteins placed by automatic annotation (unreviewed entries).

Member: prostaglandin-E synthase (EC 5.3.99.3). Genes: E2I00_005384 (A0A643CAT7)
  prostaglandin H2 = prostaglandin E2 [RHEA:12893]
Member: prostaglandin-E synthase (EC 5.3.99.3). Genes: E2I00_002007 (A0A6A1QFI9)
  prostaglandin H2 = prostaglandin E2 [RHEA:12893]
  prostaglandin H2 = (12S)-hydroxy-(5Z,8E,10E)-heptadecatrienoate + malonaldehyde [RHEA:48644]
Member: prostaglandin-endoperoxide synthase (EC 1.14.99.1). Genes: E2I00_020193 (A0A643C608)
  (5Z,8Z,11Z,14Z)-eicosatetraenoate + AH2 + 2 O2 = prostaglandin H2 + A + H2O [RHEA:23728]
  (9Z,12Z)-octadecadienoate + AH2 + O2 = (9S)-hydroxy-(10E,12Z)-octadecadienoate + A + H2O [RHEA:75459]
  (9Z,12Z)-octadecadienoate + AH2 + O2 = (9R)-hydroxy-(10E,12Z)-octadecadienoate + A + H2O [RHEA:75447]
  (9Z,12Z)-octadecadienoate + AH2 + O2 = (13S)-hydroxy-(9Z,11E)-octadecadienoate + A + H2O [RHEA:75451]
  (9Z,12Z)-octadecadienoate + AH2 + O2 = (13R)-hydroxy-(9Z,11E)-octadecadienoate + A + H2O [RHEA:75455]
  (5Z,8Z,11Z,14Z)-eicosatetraenoate + 2 O2 = prostaglandin G2 [RHEA:42596]
  prostaglandin G2 + AH2 = prostaglandin H2 + A + H2O [RHEA:42600]
  2-glyceryl-prostaglandin G2 + AH2 = 2-glyceryl-prostaglandin H2 + A + H2O [RHEA:45292]
  prostaglandin G3 + AH2 = prostaglandin H3 + A + H2O [RHEA:50448]
  2-(5Z,8Z,11Z,14Z)-eicosatetraenoyl-sn-glycero-3-phosphocholine + AH2 + O2 = 2-[(15S)-hydroxy-(5Z,8Z,11Z,13E)-eicosatetraenoyl]-sn-glycero-3-phosphocholine + A + H2O [RHEA:53684]
  (5Z,8Z,11Z,14Z)-eicosatetraenoate + O2 = (15R)-hydroperoxy-(5Z,8Z,11Z,13E)-eicosatetraenoate [RHEA:42284]
  (5Z,8Z,11Z,14Z,17Z)-eicosapentaenoate + 2 O2 = prostaglandin G3 [RHEA:50444]
  2-(5Z,8Z,11Z,14Z)-eicosatetraenoyl-sn-glycero-3-phosphocholine + AH2 + O2 = 2-[(15R)-hydroxy-(5Z,8Z,11Z,13E)-eicosatetraenoyl]-sn-glycero-3-phosphocholine + A + H2O [RHEA:53680]
  (5Z,8Z,11Z,14Z)-eicosatetraenoate + AH2 + O2 = (15R)-hydroxy-(5Z,8Z,11Z,13E)-eicosatetraenoate + A + H2O [RHEA:50856]
  2-(prostaglandin G2)-sn-glycero-3-phosphoethanolamine + AH2 = 2-(prostaglandin H2)-sn-glycero-3-phosphoethanolamine + A + H2O [RHEA:54208]
  2-(prostaglandin G2)-sn-glycero-3-phosphocholine + AH2 = 2-(prostaglandin H2)-sn-glycero-3-phosphocholine + A + H2O [RHEA:54216]
  (4Z,7Z,10Z,13Z,16Z,19Z)-docosahexaenoate + AH2 + O2 = 17R-hydroxy-(4Z,7Z,10Z,13Z,15E,19Z)-docosahexaenoate + A + H2O [RHEA:48816]
  (5S)-hydroxy-(6E,8Z,11Z,14Z)-eicosatetraenoate + AH2 + O2 = (5S,15S)-dihydroxy-(6E,8Z,11Z,13E)-eicosatetraenoate + A + H2O [RHEA:48808]
  (5Z,8Z,11Z,14Z)-eicosatetraenoate + O2 = 11R-hydroperoxy-(5Z,8Z,12E,14Z)-eicosatetraenoate [RHEA:42280]
  (5Z,8Z,11Z,14Z,17Z)-eicosapentaenoate + AH2 + O2 = (15R)-hydroxy-(5Z,8Z,11Z,13E,17Z)-eicosapentaenoate + A + H2O [RHEA:48840]
  prostaglandin G1 + AH2 = prostaglandin H1 + A + H2O [RHEA:50432]
  (8Z,11Z,14Z)-eicosatrienoate + 2 O2 = prostaglandin G1 [RHEA:50424]
  (5S)-hydroxy-(6E,8Z,11Z,14Z)-eicosatetraenoate + AH2 + O2 = (5S,15R)-dihydroxy-(6E,8Z,11Z,13E)-eicosatetraenoate + A + H2O [RHEA:48812]
  (5Z,8Z,11Z,14Z)-eicosatetraenoate + AH2 + O2 = (11R)-hydroxy-(5Z,8Z,12E,14Z)-eicosatetraenoate + A + H2O [RHEA:50852]
  (9Z,12Z)-octadecadienoate + AH2 + O2 = 9-hydroxy-(10E,12Z)-octadecadienoate + A + H2O [RHEA:50864]
  (5Z,8Z,11Z,14Z,17Z)-eicosapentaenoate + AH2 + O2 = (18R)-hydroxy-(5Z,8Z,11Z,14Z,16E)-eicosapentaenoate + A + H2O [RHEA:48836]
  (7Z,10Z,13Z,16Z,19Z)-docosapentaenoate + AH2 + O2 = 13R-hydroxy-(7Z,10Z,14E,16Z,19Z)-docosapentaenoate + A + H2O [RHEA:48852]
  (5Z,8Z,11Z,14Z,17Z)-eicosapentaenoate + AH2 + O2 = (11R)-hydroxy-(5Z,8Z,12E,14Z,17Z)-eicosapentaenoate + A + H2O [RHEA:50848]
  2-(5Z,8Z,11Z,14Z)-eicosatetraenoyl-sn-glycero-3-phosphoethanolamine + 2 O2 = 2-(prostaglandin G2)-sn-glycero-3-phosphoethanolamine [RHEA:54204]
  (15S)-hydroperoxy-(5Z,8Z,11Z,13E)-eicosatetraenoate + AH2 = (15S)-hydroxy-(5Z,8Z,11Z,13E)-eicosatetraenoate + A + H2O [RHEA:48856]
  2-(5Z,8Z,11Z,14Z)-eicosatetraenoyl-sn-glycero-3-phosphocholine + AH2 + O2 = 2-[(11R)-hydroxy-(5Z,8Z,12E,14Z)-eicosatetraenoyl]-sn-glycero-3-phosphocholine + A + H2O [RHEA:53676]
  2-(5Z,8Z,11Z,14Z)-eicosatetraenoyl-sn-glycero-3-phosphocholine + 2 O2 = 2-(prostaglandin G2)-sn-glycero-3-phosphocholine [RHEA:54212]
  2-(5Z,8Z,11Z,14Z-eicosatetraenoyl)-glycerol + 2 O2 = 2-glyceryl-prostaglandin G2 [RHEA:45288]
  (5Z,8Z,11Z,14Z,17Z)-eicosapentaenoate + AH2 + O2 = (18S)-hydroxy-(5Z,8Z,11Z,14Z,16E)-eicosapentaenoate + A + H2O [RHEA:50200]
  (4Z,7Z,10Z,13Z,16Z,19Z)-docosahexaenoate + AH2 + O2 = 13-hydroxy-(4Z,7Z,10Z,14E,16Z,19Z)-docosahexaenoate + A + H2O [RHEA:48820]
  (9Z,12Z)-octadecadienoate + AH2 + O2 = 13-hydroxy-(9Z,11E)-octadecadienoate + A + H2O [RHEA:50860]
  (5S)-hydroxy-(6E,8Z,11Z,14Z)-eicosatetraenoate + AH2 + O2 = (5S,11R)-dihydroxy-(6E,8Z,12E,14Z)-eicosatetraenoate + A + H2O [RHEA:48804]
  (5Z,8Z,11Z,14Z,17Z)-eicosapentaenoate + AH2 + O2 = (15S)-hydroxy-(5Z,8Z,11Z,13E,17Z)-eicosapentaenoate + A + H2O [RHEA:50196]
Member: prostaglandin-endoperoxide synthase (EC 1.14.99.1). Genes: E2I00_015436 (A0A6A1PZ38)
  (9Z,12Z)-octadecadienoate + AH2 + O2 = (13S)-hydroxy-(9Z,11E)-octadecadienoate + A + H2O [RHEA:75451]
  (9Z,12Z)-octadecadienoate + AH2 + O2 = (13R)-hydroxy-(9Z,11E)-octadecadienoate + A + H2O [RHEA:75455]
  (5Z,8Z,11Z,14Z)-eicosatetraenoate + AH2 + 2 O2 = prostaglandin H2 + A + H2O [RHEA:23728]
  (9Z,12Z)-octadecadienoate + AH2 + O2 = (9R)-hydroxy-(10E,12Z)-octadecadienoate + A + H2O [RHEA:75447]
  (9Z,12Z)-octadecadienoate + AH2 + O2 = (9S)-hydroxy-(10E,12Z)-octadecadienoate + A + H2O [RHEA:75459]
  prostaglandin G2 + AH2 = prostaglandin H2 + A + H2O [RHEA:42600]
  (5Z,8Z,11Z,14Z)-eicosatetraenoate + 2 O2 = prostaglandin G2 [RHEA:42596]
